A KEGG organism pathway
Organism: Dendronephthya gigantea (soft corals) (Eukaryotes > Animals > other Eumetazoa > Cnidarians)
Projected from a reference pathway through KEGG orthologs, so not all of it need apply to this organism.

Reactions
- GM1 => GM2. GM1 + H2O <=> GM2 + D-Galactose (R06010, EC 3.2.1.23). Catalysed by beta-galactosidase: 114521581, 114527055, 114539918.
- GM2 => GM3. GM2 + H2O <=> GM3 + N-Acetyl-D-galactosamine (R06004, EC 3.2.1.52). Catalysed by hexosaminidase: 114524185, 114529592, 114535614.

Other genes on the map
- 114517919: LOW QUALITY PROTEIN: acetyl-coenzyme A transporter 1-like [K03372; EC 2.3.1.-]
- 114544276: acetyl-coenzyme A transporter 1-like [K03372; EC 2.3.1.-]

Name of this pathway: Glycosphingolipid biosynthesis - ganglio series - Dendronephthya gigantea (soft corals)
KEGG pathway dgt00604
Class: Metabolism > Glycan biosynthesis and metabolism
